MapMan bin: Protein modification > phosphorylation > TKL protein kinase superfamily > LRR-VIII protein kinase families
Species: Triticum aestivum
Database: MapMan bin assignment (PLAZA 5.0)
Identifier: 18.4.1.8
Parent bin: Protein modification > phosphorylation > TKL protein kinase superfamily
Child terms with annotated genes: Protein modification > phosphorylation > TKL protein kinase superfamily > LRR-VIII protein kinase families > protein kinase (LRR-VIII-1) (30); Protein modification > phosphorylation > TKL protein kinase superfamily > LRR-VIII protein kinase families > protein kinase (LRR-VIII-2) (17)

Protein modification > phosphorylation > TKL protein kinase superfamily > LRR-VIII protein kinase families > protein kinase (LRR-VIII-1) (30):
LOC123046514 LOC123054372 LOC123057011 LOC123058718 LOC123060207 LOC123060277 LOC123060295 LOC123062423 LOC123062426 LOC123065834 LOC123065836 LOC123068791 LOC123071206 LOC123071208 LOC123072926 LOC123076354 LOC123076355 LOC123076361 LOC123077295 LOC123079564 LOC123085757 LOC123092242 LOC123097581 LOC123137132 LOC123137274
LOC123168852 LOC123182380 LOC123182391 LOC123190250 TraesCS3A03G0812800

Protein modification > phosphorylation > TKL protein kinase superfamily > LRR-VIII protein kinase families > protein kinase (LRR-VIII-2) (17):
LOC123054265 LOC123170479 LOC123046424 LOC123190158 LOC123190157 LOC123084412 LOC123046426 LOC123111745 LOC123054266 LOC123054264 LOC123103527 TraesCS3D03G0918600 LOC123150833 TraesCS3B03G1132700 LOC123190159 LOC123121305 LOC123046423
